Organism: [Clostridium] citroniae WAL-17108
Category: Metabolite Pathway / Metabolic
Propagated by homology from SMP0001911

Description
Menaquinol biosynthesis starts with chorismate being metabolized into isochorismate through a isochorismate synthase. Isochorismate then interacts with 2-oxoglutare and a hydrogen ion through a 2-succinyl-5-enolpyruvyl-6-hydroxy-3-cyclohexene-1-carboxylate synthase resulting in the release of a carbon dioxide and a 2-succinyl-5-enolpyruvyl-6-hydroxy-3-cyclohexene-1-carboxylate. The latter compound then interacts with (1R,6R)-2-succinyl-6-hydroxy-2,4-cyclohexadiene-1-carboxylate synthase resulting in the release of a pyruvate and a (1R,6R)-6-hydroxy-2-succinylcyclohexa-2,4-diene-1-carboxylate. This compound is the dehydrated through a o-succinylbenzoate synthase resulting in the release of a water molecule and a 2-succinylbenzoate. This compound then interacts with a coenzyme A and an ATP through a o-succinylbenzoate CoA ligase resulting in the release of a diphosphate, a AMP and a succinylbenzoyl-CoA. The latter compound interacts with a hydrogen ion through a 1,4-dihydroxy-2-naphthoyl-CoA synthase resulting in the release of a water molecule or a 1,4-dihydroxy-2-naphthoyl-CoA. This compound then interacts with water through a 1,4-dihydroxy-2-naphthoyl-CoA thioesterase resulting in the release of a coenzyme A, a hydrogen ion and a 1,4-dihydroxy-2-naphthoate. The 1,4-dihydroxy-2-naphthoate can interact with either farnesylfarnesylgeranyl-PP or octaprenyl diphosphate and a hydrogen ion through a 1,4-dihydroxy-2-naphthoate octaprenyltransferase resulting in a release of a carbon dioxide, a pyrophosphate and a demethylmenaquinol-8. This compound then interacts with SAM through a bifunctional 2-octaprenyl-6-methoxy-1,4-benzoquinone methylase and S-adenosylmethionine:2-DMK methyltransferase resulting in a hydrogen ion, a s-adenosyl-L-homocysteine and a menaquinol.

Proteins
Anthranilate synthase component 1; Methyltransferase; Long-chain-fatty-acid--CoA ligase; Methyltransferase type 11

Genes in the diagram
HMPREF9469_03917, HMPREF9469_05250, HMPREF9469_04110, HMPREF9469_05159, HMPREF9469_02429, HMPREF9469_02426, HMPREF9469_00253, HMPREF9469_03462, HMPREF9469_02931, HMPREF9469_05124, HMPREF9469_04294, HMPREF9469_00780

Compounds and other labels in the diagram
(1R,6R)-6-hydroxy-2-succinylcyclohexa-2,4-diene-1-carboxylate; 1,4-dihydroxy-2-naphthoate; 1,4-dihydroxy-2-naphthoyl-CoA; 2-Demethylmenaquinol 8; 2-Demethylmenaquinone 8; 2-succinyl-5-enolpyruvyl-6-hydroxy-3-cyclohexene-1-carboxylate; 2-succinylbenzoate; 2-Succinylbenzoyl-CoA; 3-Hydroxybutyryl-CoA; Adenosine monophosphate; Adenosine triphosphate; Anthranilate synthase component 1; Carbon dioxide; Chorismate; Coenzyme A; Farnesylfarnesylgeranyl-PP; Hydrogen; Hydrogen Ion; isochorismate; Menaquinol 8; Octaprenyl diphosphate; Oxoglutaric acid; Protein; Pyrophosphate; Pyruvic acid; S-Adenosylhomocysteine; S-Adenosylmethionine; Water

Pathway: Menaquinol Biosythesis (SMP0467138)